L-tryptophan degradation via kynurenine pathway in Oceanobacillus iheyensis HTE831

Class: Amino-acid degradation. Proteins placed by automatic annotation (unreviewed entries).

Sub-pathway: L-kynurenine from L-tryptophan
Step 1 of 2: tryptophan 2,3-dioxygenase (EC 1.13.11.11). Genes: kynA (OB0754, Q8ES88)
  L-tryptophan + O2 = N-formyl-L-kynurenine [RHEA:24536]
Step 2 of 2: arylformamidase (EC 3.5.1.9). Genes: kynB (OB0755, Q8ES87)
  N-formyl-L-kynurenine + H2O = L-kynurenine + formate + H(+) [RHEA:13009]
